Biotin biosynthesis in Pseudochryseolinea flava

Class: Cofactor biosynthesis. Proteins placed by automatic annotation (unreviewed entries).

Sub-pathway: 7,8-diaminononanoate from 8-amino-7-oxononanoate (SAM route)
Step 1 of 1: adenosylmethionine--8-amino-7-oxononanoate transaminase (EC 2.6.1.62). Genes: bioA (DQQ10_24295, A0A364XVW9)
  (8S)-8-amino-7-oxononanoate + S-adenosyl-L-methionine = S-adenosyl-4-methylsulfanyl-2-oxobutanoate + (7R,8S)-7,8-diammoniononanoate [RHEA:16861]

Sub-pathway: biotin from 7,8-diaminononanoate
Step 1 of 2: dethiobiotin synthase (EC 6.3.3.3). Genes: bioD (DQQ10_24290, A0A364XWY5)
  (7R,8S)-7,8-diammoniononanoate + CO2 + ATP = (4R,5S)-dethiobiotin + ADP + phosphate + 3 H(+) [RHEA:15805]
Step 2 of 2: biotin synthase (EC 2.8.1.6). Genes: bioB (DQQ10_08405, A0A364Y4G0)
  (4R,5S)-dethiobiotin + (sulfur carrier)-SH + 2 reduced [2Fe-2S]-[ferredoxin] + 2 S-adenosyl-L-methionine = (sulfur carrier)-H + biotin + 2 5'-deoxyadenosine + 2 L-methionine + 2 oxidized [2Fe-2S]-[ferredoxin] [RHEA:22060]
